# Fatty acid biosynthesis - Georgenia sp. TF02-10
KEGG pathway gew00061
Organism: Georgenia sp. TF02-10 (Prokaryotes > Bacteria > Actinomycetota > Georgenia)
The steps and any description are KEGG's general ones. This genome's genes are matched to them by orthology.
Only part of this genome's gene assignments is listed here.
Class: Metabolism > Lipid metabolism

## Reactions
* Acetoacetyl-[acp] <=> (3R)-3-Hydroxybutanoyl-[acyl-carrier protein]. (3R)-3-Hydroxybutanoyl-[acyl-carrier protein] + NADP+ <=> Acetoacetyl-[acp] + NADPH + H+ (R04533, EC 1.1.1.100). Catalysed by 3-oxoacyl-[acyl-carrier protein] reductase: MF406_17130, MF406_18330.
* 3-Oxohexanoyl-[acp] <=> (3R)-3-Hydroxyhexanoyl-[acyl-carrier protein]. (3R)-3-Hydroxyhexanoyl-[acyl-carrier protein] + NADP+ <=> 3-Oxohexanoyl-[acp] + NADPH + H+ (R04953, EC 1.1.1.100). Catalysed by 3-oxoacyl-[acyl-carrier protein] reductase: MF406_17130, MF406_18330.
* 3-Oxooctanoyl-[acp] <=> (3R)-3-Hydroxyoctanoyl-[acyl-carrier protein]. (3R)-3-Hydroxyoctanoyl-[acyl-carrier protein] + NADP+ <=> 3-Oxooctanoyl-[acp] + NADPH + H+ (R04536, EC 1.1.1.100). Catalysed by 3-oxoacyl-[acyl-carrier protein] reductase: MF406_17130, MF406_18330.
* 3-Oxodecanoyl-[acp] <=> (3R)-3-Hydroxydecanoyl-[acyl-carrier protein]. (3R)-3-Hydroxydecanoyl-[acyl-carrier protein] + NADP+ <=> 3-Oxodecanoyl-[acp] + NADPH (R04534, EC 1.1.1.100). Catalysed by 3-oxoacyl-[acyl-carrier protein] reductase: MF406_17130, MF406_18330.
* 3-Oxododecanoyl-[acp] <=> (3R)-3-Hydroxydodecanoyl-[acyl-carrier protein]. (3R)-3-Hydroxydodecanoyl-[acyl-carrier protein] + NADP+ <=> 3-Oxododecanoyl-[acp] + NADPH + H+ (R04964, EC 1.1.1.100). Catalysed by 3-oxoacyl-[acyl-carrier protein] reductase: MF406_17130, MF406_18330.
* 3-Oxotetradecanoyl-[acp] <=> (3R)-3-Hydroxytetradecanoyl-[acyl-carrier protein]. (3R)-3-Hydroxytetradecanoyl-[acyl-carrier protein] + NADP+ <=> 3-Oxotetradecanoyl-[acp] + NADPH + H+ (R04566, EC 1.1.1.100). Catalysed by 3-oxoacyl-[acyl-carrier protein] reductase: MF406_17130, MF406_18330.
* 3-Oxohexadecanoyl-[acp] <=> (3R)-3-Hydroxypalmitoyl-[acyl-carrier protein]. (3R)-3-Hydroxypalmitoyl-[acyl-carrier protein] + NADP+ <=> 3-Oxohexadecanoyl-[acp] + NADPH + H+ (R04543, EC 1.1.1.100). Catalysed by 3-oxoacyl-[acyl-carrier protein] reductase: MF406_17130, MF406_18330.
* Acetyl-CoA <=> Malonyl-CoA. ATP + Acetyl-CoA + HCO3- <=> ADP + Orthophosphate + Malonyl-CoA (R00742, EC 6.4.1.2). Catalysed by acetyl-CoA/propionyl-CoA/long-chain acyl-CoA carboxylase, biotin carboxylase, biotin carboxyl carrier protein: MF406_05385.
* 3-Oxoacyl-[acyl-carrier protein] <=> (3R)-3-Hydroxyacyl-[acyl-carrier protein]. (3R)-3-Hydroxyacyl-[acyl-carrier protein] + NADP+ <=> 3-Oxoacyl-[acyl-carrier protein] + NADPH + H+ (R02767, EC 1.1.1.100). Catalysed by 3-oxoacyl-[acyl-carrier protein] reductase: MF406_17130, MF406_18330.
* 3-Oxostearoyl-[acp] <=> (3R)-3-Hydroxyoctadecanoyl-[acyl-carrier protein]. 3-Oxostearoyl-[acp] + NADPH + H+ <=> (3R)-3-Hydroxyoctadecanoyl-[acyl-carrier protein] + NADP+ (R07763, EC 1.1.1.100). Catalysed by 3-oxoacyl-[acyl-carrier protein] reductase: MF406_17130, MF406_18330.
